Organism: Salibacter halophilus. Proteins placed by automatic annotation (unreviewed entries).

Sub-pathway: XMP from IMP
Step 1 of 1: IMP dehydrogenase (EC 1.1.1.205). Genes: guaB (F3059_04745, A0A6N6MAH7)
  IMP + NAD(+) + H2O = XMP + NADH + H(+) [RHEA:11708]

Pathway: XMP biosynthesis via de novo pathway (purine metabolism) in Salibacter halophilus.
